L-lysine degradation via saccharopine pathway in Sphingopyxis fribergensis

Class: Amino-acid degradation. Proteins placed by automatic annotation (unreviewed entries).

Sub-pathway: glutaryl-CoA from L-lysine
Step 6 of 6: dihydrolipoyllysine-residue succinyltransferase (EC 2.3.1.61). Genes: sucB (SKP52_03350, A0A0A7PCB8)
  N(6)-[(R)-dihydrolipoyl]-L-lysyl-[protein] + succinyl-CoA = N(6)-[(R)-S(8)-succinyldihydrolipoyl]-L-lysyl-[protein] + CoA [RHEA:15213]
